Organism: Selaginella moellendorffii
Source: MapMan bin assignment (PLAZA 5.0)

Proteolytic component ClpP2 (2):
SMO118G0264, SMO134G0269

Chaperone component ClpX (4):
SMO117G0028, SMO119G0505, SMO239G0191, SMO351G0275

MapMan bin: Protein homeostasis > proteolysis > serine-type peptidase activities > mitochondrion Clp-type protease complex
Identifier: 19.4.2.8
Parent bin: Protein homeostasis > proteolysis > serine-type peptidase activities
Child terms with annotated genes: Protein homeostasis > proteolysis > serine-type peptidase activities > mitochondrion Clp-type protease complex > proteolytic component ClpP2 (2); Protein homeostasis > proteolysis > serine-type peptidase activities > mitochondrion Clp-type protease complex > chaperone component ClpX (4)
